Selenocysteinyl-tRNA(Sec) biosynthesis in Cytobacillus praedii

Class: Aminoacyl-tRNA biosynthesis. Proteins placed by automatic annotation (unreviewed entries).

Sub-pathway: L-seryl-tRNA(Sec) from L-serine and tRNA(Sec)
Step 1 of 1: serine--tRNA ligase (EC 6.1.1.11). Genes: serS (E0Y62_24935, A0A4R1ATI0)
  tRNA(Sec) + L-serine + ATP = L-seryl-tRNA(Sec) + AMP + diphosphate + H(+) [RHEA:42580]
  tRNA(Ser) + L-serine + ATP = L-seryl-tRNA(Ser) + AMP + diphosphate + H(+) [RHEA:12292]

Sub-pathway: selenocysteinyl-tRNA(Sec) from L-seryl-tRNA(Sec) (bacterial route)
Step 1 of 1: L-seryl-tRNA(Sec) selenium transferase (EC 2.9.1.1). Genes: selA (E0Y62_14140, A0A4R1AUX6)
  L-seryl-tRNA(Sec) + selenophosphate + H(+) = L-selenocysteinyl-tRNA(Sec) + phosphate [RHEA:22728]
